Organism: Halothiobacillus diazotrophicus. Proteins placed by automatic annotation (unreviewed entries).

Other members. Genes: lspA (A9404_09505, A0A191ZIB8)

Pathway: lipoprotein biosynthesis (signal peptide cleavage) (protein modification) in Halothiobacillus diazotrophicus.
